Methane metabolism - Glutamicibacter mysorens
KEGG pathway gmy00680
Organism: Glutamicibacter mysorens (Prokaryotes > Bacteria > Actinomycetota > Glutamicibacter)
Derived from the reference map by orthology, which does not show that the pathway is active here.
Class: Metabolism > Energy metabolism

Methane is metabolized principally by methanotrophs and methanogens in the global carbon cycle. Methanotrophs consume methane as the only source of carbon, while methanogens produce methane as a metabolic byproduct. Methylotrophs, which are microorganisms that can obtain energy for growth by oxidizing one-carbon compounds, such as methanol and methane, are situated between methanotrophs and methanogens. Methanogens can obtain energy for growth by converting a limited number of substrates to methane under anaerobic conditions. Three types of methanogenic pathways are known: CO2 to methane, methanol to methane, and acetate to methane. Methanogens use 2-mercaptoethanesulfonate (CoM; coenzyme M) as the terminal methyl carrier in methanogenesis and have four enzymes for CoM biosynthesis. Coenzyme B-Coenzyme M heterodisulfide reductase (Hdr), requiring for the final reaction steps of methanogenic pathway, is divided into two types: cytoplasmic HdrABC in most methanogens and membrane-bound HdrED in Methanosarcina species. In methanotrophs and methyltrophs methane is oxidized to form formaldehyde, which is at the diverging point for further oxidation to CO2 for energy source and assimilation for biosynthesis. There are three pathways that convert formaldehyde to C2 or C3 compounds: serine pathway, ribulose monophosphate pathway, and xylulose monophosphate pathway. The first two pathways are found in prokaryotes and the third is found in yeast. As a special case of methylotrophs, various amines can be used as carbon sources in trimethylamine metabolism.

Formaldehyde assimilation, ribulose monophosphate pathway (module M00345, complete in this genome)
1. D-Ribulose 5-phosphate + Formaldehyde <=> D-arabino-Hex-3-ulose 6-phosphate (R05338, EC 4.1.2.43). Catalysed by 3-hexulose-6-phosphate synthase: hxlA (XH9_05400).
2. D-arabino-Hex-3-ulose 6-phosphate <=> D-Fructose 6-phosphate (R05339, EC 5.3.1.27). Catalysed by 6-phospho-3-hexuloisomerase: hxlB (XH9_05405).
3. D-Fructose 6-phosphate => D-Fructose 1,6-bisphosphate. ATP + D-Fructose 6-phosphate <=> ADP + D-Fructose 1,6-bisphosphate (R00756, EC 2.7.1.11). Catalysed by ATP-dependent phosphofructokinase / diphosphate-dependent phosphofructokinase: XH9_13760.
4. D-Fructose 1,6-bisphosphate <=> D-Glyceraldehyde 3-phosphate. D-Fructose 1,6-bisphosphate <=> Glycerone phosphate + D-Glyceraldehyde 3-phosphate (R01068, EC 4.1.2.13). Catalysed by fructose-bisphosphate aldolase, class II: fbaA (XH9_07490).

Serine biosynthesis, glycerate-3P => serine (module M00020, complete in this genome)
1. 3-Phospho-D-glycerate => 3-Phosphonooxypyruvate. 3-Phospho-D-glycerate + NAD+ <=> 3-Phosphonooxypyruvate + NADH + H+ (R01513, EC 1.1.1.95). Catalysed by D-3-phosphoglycerate dehydrogenase / 2-oxoglutarate reductase: serA (XH9_01700).
2. 3-Phosphonooxypyruvate => O-Phospho-L-serine. O-Phospho-L-serine + 2-Oxoglutarate <=> 3-Phosphonooxypyruvate + L-Glutamate (R04173, EC 2.6.1.52). Catalysed by phosphoserine aminotransferase: serC (XH9_05890).
3. O-Phospho-L-serine => L-Serine. O-Phospho-L-serine + H2O <=> L-Serine + Orthophosphate (R00582, EC 3.1.3.3). Catalysed by phosphoserine phosphatase: serB (XH9_00690).

Further reactions
* Glycine => L-Serine. 5,10-Methylenetetrahydrofolate + Glycine + H2O <=> Tetrahydrofolate + L-Serine (R00945, EC 2.1.2.1). Catalysed by glycine hydroxymethyltransferase: XH9_12060, XH9_12575.
* L-Serine => Hydroxypyruvate. L-Serine + Glyoxylate <=> Hydroxypyruvate + Glycine (R00588, EC 2.6.1.45). Catalysed by alanine-glyoxylate transaminase / serine-glyoxylate transaminase / serine-pyruvate transaminase: XH9_03620.
* 2-Phospho-D-glycerate <=> Phosphoenolpyruvate. 2-Phospho-D-glycerate <=> Phosphoenolpyruvate + H2O (R00658, EC 4.2.1.11). Catalysed by enolase 1/2/3: eno (XH9_04965).
* Acetate <=> Acetyl-CoA. ATP + Acetate + CoA <=> AMP + Diphosphate + Acetyl-CoA (R00235, EC 6.2.1.1). Catalysed by acetyl-CoA synthetase: XH9_01255, XH9_01260, acs (XH9_07305), acs (XH9_13145).
* D-Fructose 1,6-bisphosphate => D-Fructose 6-phosphate. D-Fructose 1,6-bisphosphate + H2O <=> D-Fructose 6-phosphate + Orthophosphate (R00762, EC 3.1.3.11). Catalysed by fructose-1,6-bisphosphatase II: glpX (XH9_04840).
* L-Serine => 5,10-Methylenetetrahydromethanopterin. L-Serine + 5,6,7,8-Tetrahydromethanopterin <=> 5,10-Methylenetetrahydromethanopterin + Glycine + H2O (R09099, EC 2.1.2.1). Catalysed by glycine hydroxymethyltransferase: XH9_12060, XH9_12575.
* 2-Phospho-D-glycerate <=> 3-Phospho-D-glycerate (R01518, EC 5.4.2.11). Catalysed by 2,3-bisphosphoglycerate-dependent phosphoglycerate mutase: XH9_06150.
* Formaldehyde => Formate. Formaldehyde + NAD+ + H2O <=> Formate + NADH + H+ (R00604, EC 1.2.1.46). Catalysed by glutathione-independent formaldehyde dehydrogenase: fdhA (XH9_09795).

Modules complete in this genome
* Serine biosynthesis, glycerate-3P => serine (M00020)
* Formaldehyde assimilation, ribulose monophosphate pathway (M00345)
